A KEGG organism pathway
Organism: Allocoleopsis franciscana (Prokaryotes > Bacteria > Cyanobacteriota > Allocoleopsis)
The steps and any description are KEGG's general ones. This genome's genes are matched to them by orthology.

Reactions
- 2,5-Dichloro-carboxymethylenebut-2-en-4-olide => 2,5-Dichloro-4-oxohex-2-enedioate. 2,5-Dichloro-carboxymethylenebut-2-en-4-olide + H2O <=> 2,5-Dichloro-4-oxohex-2-enedioate (R06835, EC 3.1.1.45). Catalysed by carboxymethylenebutenolidase: Mic7113_1730, Mic7113_4358, Mic7113_5175.
- Chloroacetic acid => Glycolate. Chloroacetic acid + H2O <=> Glycolate + Hydrochloric acid (R05287, EC 3.8.1.2). Catalysed by 2-haloacid dehalogenase: Mic7113_3214.
- cis-2-Chloro-4-carboxymethylenebut-2-en-1,4-olide => 2-Chloromaleylacetate. cis-2-Chloro-4-carboxymethylenebut-2-en-1,4-olide + H2O <=> 2-Chloromaleylacetate (R05511, EC 3.1.1.45). Catalysed by carboxymethylenebutenolidase: Mic7113_1730, Mic7113_4358, Mic7113_5175.
- trans-4-Carboxymethylenebut-2-en-4-olide => 2-Maleylacetate. trans-4-Carboxymethylenebut-2-en-4-olide + H2O <=> 2-Maleylacetate (R06838, EC 3.1.1.45). Catalysed by carboxymethylenebutenolidase: Mic7113_1730, Mic7113_4358, Mic7113_5175.
- cis-4-Carboxymethylenebut-2-en-4-olide => 2-Maleylacetate. cis-4-Carboxymethylenebut-2-en-4-olide + H2O <=> 2-Maleylacetate (R03893, EC 3.1.1.45). Catalysed by carboxymethylenebutenolidase: Mic7113_1730, Mic7113_4358, Mic7113_5175.
- Protoanemonin => cis-Acetylacrylate. Protoanemonin + H2O <=> cis-Acetylacrylate (R05510, EC 3.1.1.45). Catalysed by carboxymethylenebutenolidase: Mic7113_1730, Mic7113_4358, Mic7113_5175.
- 2,3,5-Trichlorodienelactone => 2,3,5-Trichloromaleylacetate. 2,3,5-Trichlorodienelactone + H2O <=> 2,3,5-Trichloromaleylacetate (R09136, EC 3.1.1.45). Catalysed by carboxymethylenebutenolidase: Mic7113_1730, Mic7113_4358, Mic7113_5175.

Name of this pathway: Chlorocyclohexane and chlorobenzene degradation - Allocoleopsis franciscana
KEGG pathway mic00361
Class: Metabolism > Xenobiotics biodegradation and metabolism
